# Protein biosynthesis > organelle machinery > mitochondrial ribosome > large ribosomal subunit proteome > component mtRPL20

Organism: Digitaria exilis
Source: MapMan bin assignment (PLAZA 5.0)

Genes assigned to this bin (4):
- Dexi9A01G0046980
- Dexi9B01G0046280
- Dexi3B01G0018670
- Dexi3A01G0018250

Identifier: 17.7.1.1.19
Parent bin: Protein biosynthesis > organelle machinery > mitochondrial ribosome > large ribosomal subunit proteome
